FMN biosynthesis in Massarina eburnea CBS 473.64

Class: Cofactor biosynthesis. Proteins placed by automatic annotation (unreviewed entries).

Sub-pathway: FMN from riboflavin (ATP route)
Step 1 of 1: riboflavin kinase (EC 2.7.1.26). Genes: P280DRAFT_468783 (A0A6A6RZV2)
  riboflavin + ATP = FMN + ADP + H(+) [RHEA:14357]
